Organism: Halogeometricum borinquense DSM 11551. Proteins placed by automatic annotation (unreviewed entries).

Sub-pathway: 1,4-dihydroxy-2-naphthoate from chorismate
Step 2 of 7: 2-succinyl-5-enolpyruvyl-6-hydroxy-3-cyclohexene-1-carboxylic-acid synthase (EC 2.2.1.9). Genes: menD (Hbor_17640, E4NMC7)
  isochorismate + 2-oxoglutarate + H(+) = 5-enolpyruvoyl-6-hydroxy-2-succinyl-cyclohex-3-ene-1-carboxylate + CO2 [RHEA:25593]
Step 4 of 7: o-succinylbenzoate synthase (EC 4.2.1.113). Genes: menC (Hbor_17700, E4NMD3)
  (1R,6R)-6-hydroxy-2-succinyl-cyclohexa-2,4-diene-1-carboxylate = 2-succinylbenzoate + H2O [RHEA:10196]
Step 5 of 7: o-succinylbenzoate--CoA ligase (EC 6.2.1.26). Genes: menE (Hbor_18630, E4NN92)
  2-succinylbenzoate + ATP + CoA = 2-succinylbenzoyl-CoA + AMP + diphosphate [RHEA:17009]
Step 6 of 7: 1,4-dihydroxy-2-naphthoyl-CoA synthase (EC 4.1.3.36). Genes: menB (Hbor_17670, E4NMD0)
  2-succinylbenzoyl-CoA + H(+) = 1,4-dihydroxy-2-naphthoyl-CoA + H2O [RHEA:26562]

Pathway: 1,4-dihydroxy-2-naphthoate biosynthesis (quinol/quinone metabolism) in Halogeometricum borinquense DSM 11551.
